# Ribosome biogenesis in eukaryotes - Candidatus Nitrosacidococcus tergens
KEGG pathway ntg03008
Organism: Candidatus Nitrosacidococcus tergens (Prokaryotes > Bacteria > other Gammaproteobacteria > Nitrosacidococcus)
Genes are placed on KEGG's reference pathway by orthology. The organism may not use every step.
Only part of this genome's gene assignments is listed here.
Class: Genetic Information Processing > Translation

Genes:
- rnc (NSCAC_1246): ribonuclease III [K03685; EC 3.1.26.3]
- orn (NSCAC_0294): oligoribonuclease [K13288; EC 3.1.-.-]
